Organism: Asparagus officinalis
Source: MapMan bin assignment (PLAZA 5.0)

Genes assigned to this bin (1):
- evm.TU.AsparagusV1_02.902.V1.1

MapMan bin: Coenzyme metabolism > molybdenum cofactor biosynthesis > molybdopterin biosynthesis > sulphurylase (CNX5)
Identifier: 7.1.2.1
Parent bin: Coenzyme metabolism > molybdenum cofactor biosynthesis > molybdopterin biosynthesis
